Protein modification > phosphorylation > protein kinase (TTK)
Spirodela polyrhiza, MapMan bin assignment (PLAZA 5.0)

Identifier: 18.4.16
Parent bin: Protein modification > phosphorylation

Genes assigned to this bin (1):
- Spipo15G0025500
